A KEGG organism pathway
Organism: Streptomyces paludis (Prokaryotes > Bacteria > Actinomycetota > Streptomyces)
Genes are placed on KEGG's reference pathway by orthology. The organism may not use every step.
Only part of this genome's gene assignments is listed here.

## Reaction sequence 1
1) Pyruvate + Thiamin diphosphate => 2-(alpha-Hydroxyethyl)thiamine diphosphate. Pyruvate + Thiamin diphosphate <=> 2-(alpha-Hydroxyethyl)thiamine diphosphate + CO2 (R00014, EC 1.2.4.1). Catalysed by pyruvate dehydrogenase E1 component: aceE (DVK44_06860), aceE (DVK44_07925).
2) 2-(alpha-Hydroxyethyl)thiamine diphosphate + Enzyme N6-(lipoyl)lysine <=> [Dihydrolipoyllysine-residue acetyltransferase] S-acetyldihydrolipoyllysine + Thiamin diphosphate (R03270, EC 1.2.4.1). Catalysed by pyruvate dehydrogenase E1 component: aceE.
3) [Dihydrolipoyllysine-residue acetyltransferase] S-acetyldihydrolipoyllysine => Acetyl-CoA + Enzyme N6-(dihydrolipoyl)lysine. Acetyl-CoA + Enzyme N6-(dihydrolipoyl)lysine <=> CoA + [Dihydrolipoyllysine-residue acetyltransferase] S-acetyldihydrolipoyllysine (R02569, EC 2.3.1.12). Catalysed by pyruvate dehydrogenase E2 component (dihydrolipoyllysine-residue acetyltransferase): sucB (DVK44_06850).
Alternative to steps 1-3: Pyruvate => Acetyl-CoA. Pyruvate + CoA + NAD+ <=> Acetyl-CoA + CO2 + NADH + H+ (R00209, EC 1.2.1.104). Catalysed by pyruvate dehydrogenase E1 component: aceE; dihydrolipoyl dehydrogenase: lpdA (DVK44_06845), lpdA (DVK44_33135); pyruvate dehydrogenase E2 component (dihydrolipoyllysine-residue acetyltransferase): sucB.
4) Enzyme N6-(dihydrolipoyl)lysine <=> Enzyme N6-(lipoyl)lysine. Enzyme N6-(dihydrolipoyl)lysine + NAD+ <=> Enzyme N6-(lipoyl)lysine + NADH + H+ (R07618, EC 1.8.1.4). Catalysed by dihydrolipoyl dehydrogenase: lpdA.

## Reaction sequence 2
1) Octanoyl-[acp] => [Lipoyl-carrier protein E2]-N6-octanoyl-L-lysine. Octanoyl-[acp] + Lipoyl-carrier protein E2 <=> [Lipoyl-carrier protein E2]-N6-octanoyl-L-lysine + Acyl-carrier protein (R12427, EC 2.3.1.181). Catalysed by lipoyl(octanoyl) transferase: DVK44_06895.
2) [Lipoyl-carrier protein E2]-N6-octanoyl-L-lysine => Enzyme N6-(dihydrolipoyl)lysine. [Lipoyl-carrier protein E2]-N6-octanoyl-L-lysine + [Fe-S] cluster scaffold protein carrying a [4Fe-4S]2+ cluster + 2 S-Adenosyl-L-methionine + 2 Reduced [2Fe-2S] ferredoxin + 8 H+ <=> Enzyme N6-(dihydrolipoyl)lysine + [Fe-S] cluster scaffold protein + 2 Hydrogen sulfide + 4 Fe2+ + 2 L-Methionine + 2 5'-Deoxyadenosine + 2 Oxidized [2Fe-2S] ferredoxin (R12423, EC 2.8.1.8). Catalysed by lipoyl synthase: lipA (DVK44_06900).
3) From the substrate of step 1: Octanoyl-[acp] => [Glycine cleavage system H]-N6-octanoyl-L-lysine. Octanoyl-[acp] + Glycine cleavage system H <=> [Glycine cleavage system H]-N6-octanoyl-L-lysine + Acyl-carrier protein (R12428, EC 2.3.1.181). Catalysed by lipoyl(octanoyl) transferase: DVK44_06895.
4) [Glycine cleavage system H]-N6-octanoyl-L-lysine => Dihydrolipoylprotein. [Glycine cleavage system H]-N6-octanoyl-L-lysine + [Fe-S] cluster scaffold protein carrying a [4Fe-4S]2+ cluster + 2 S-Adenosyl-L-methionine + 2 Reduced [2Fe-2S] ferredoxin + 8 H+ <=> Dihydrolipoylprotein + [Fe-S] cluster scaffold protein + 2 Hydrogen sulfide + 4 Fe2+ + 2 L-Methionine + 2 5'-Deoxyadenosine + 2 Oxidized [2Fe-2S] ferredoxin (R12424, EC 2.8.1.8). Catalysed by lipoyl synthase: lipA.

## Reaction sequence 3
1) Glycine + Lipoylprotein <=> [Protein]-S8-aminomethyldihydrolipoyllysine + CO2 (R03425, EC 1.4.4.2). Catalysed by glycine cleavage system P protein (glycine dehydrogenase): gcvP (DVK44_02835).
2) [Protein]-S8-aminomethyldihydrolipoyllysine + Tetrahydrofolate <=> Dihydrolipoylprotein + 5,10-Methylenetetrahydrofolate + Ammonia (R04125, EC 2.1.2.10). Catalysed by glycine cleavage system T protein (aminomethyltransferase): gcvT (DVK44_25295).
3) Dihydrolipoylprotein <=> Lipoylprotein. Dihydrolipoylprotein + NAD+ <=> Lipoylprotein + NADH + H+ (R03815, EC 1.8.1.4). Catalysed by dihydrolipoyl dehydrogenase: lpdA.
4) From the substrate of step 2: Glycine + Tetrahydrofolate => Ammonia + 5,10-Methylenetetrahydrofolate. Glycine + Tetrahydrofolate + NAD+ <=> 5,10-Methylenetetrahydrofolate + Ammonia + CO2 + NADH + H+ (R01221, EC 1.4.1.27). Catalysed by glycine cleavage system P protein (glycine dehydrogenase): gcvP; dihydrolipoyl dehydrogenase: lpdA; glycine cleavage system T protein (aminomethyltransferase): gcvT; glycine cleavage system H protein: gcvH (DVK44_25290).

## Further reactions
Links Enzyme N6-(dihydrolipoyl)lysine + 2-Methylpropanoyl-CoA and [Dihydrolipoyllysine-residue (2-methylpropanoyl)transferase] S-(2-methylpropanoyl)dihydrolipoyllysine. 2-Methylpropanoyl-CoA + Enzyme N6-(dihydrolipoyl)lysine <=> CoA + [Dihydrolipoyllysine-residue (2-methylpropanoyl)transferase] S-(2-methylpropanoyl)dihydrolipoyllysine (R02662, EC 2.3.1.168). Catalysed by 2-oxoisovalerate dehydrogenase E2 component (dihydrolipoyl transacylase): DVK44_16020, DVK44_16105.
Links Enzyme N6-(dihydrolipoyl)lysine + (S)-2-Methylbutanoyl-CoA and [Dihydrolipoyllysine-residue (2-methylpropanoyl)transferase] S-(2-methylbutanoyl)dihydrolipoyllysine. (S)-2-Methylbutanoyl-CoA + Enzyme N6-(dihydrolipoyl)lysine <=> CoA + [Dihydrolipoyllysine-residue (2-methylpropanoyl)transferase] S-(2-methylbutanoyl)dihydrolipoyllysine (R03174, EC 2.3.1.168). Catalysed by 2-oxoisovalerate dehydrogenase E2 component (dihydrolipoyl transacylase): DVK44_16020, DVK44_16105.
Links Enzyme N6-(dihydrolipoyl)lysine + 3-Methylbutanoyl-CoA and [Dihydrolipoyllysine-residue (2-methylpropanoyl)transferase] S-(3-methylbutanoyl)dihydrolipoyllysine. 3-Methylbutanoyl-CoA + Enzyme N6-(dihydrolipoyl)lysine <=> CoA + [Dihydrolipoyllysine-residue (2-methylpropanoyl)transferase] S-(3-methylbutanoyl)dihydrolipoyllysine (R04097, EC 2.3.1.168). Catalysed by 2-oxoisovalerate dehydrogenase E2 component (dihydrolipoyl transacylase): DVK44_16020, DVK44_16105.
2-Oxoglutarate + Thiamin diphosphate => 3-Carboxy-1-hydroxypropyl-ThPP. 2-Oxoglutarate + Thiamin diphosphate <=> 3-Carboxy-1-hydroxypropyl-ThPP + CO2 (R00621, EC 1.2.4.2). Catalysed by multifunctional 2-oxoglutarate metabolism enzyme: DVK44_24070.
3-Carboxy-1-hydroxypropyl-ThPP + Enzyme N6-(lipoyl)lysine <=> [Dihydrolipoyllysine-residue succinyltransferase] S-succinyldihydrolipoyllysine + Thiamin diphosphate (R03316, EC 1.2.4.2). Catalysed by multifunctional 2-oxoglutarate metabolism enzyme: DVK44_24070.
Links Thiamin diphosphate + 3-Methyl-2-oxobutanoic acid and 2-Methyl-1-hydroxypropyl-ThPP. 3-Methyl-2-oxobutanoic acid + Thiamin diphosphate <=> 2-Methyl-1-hydroxypropyl-ThPP + CO2 (R07599, EC 1.2.4.4). Catalysed by 2-oxoisovalerate dehydrogenase E1 component subunit alpha: pdhA (DVK44_16010), pdhA (DVK44_16095); 2-oxoisovalerate dehydrogenase E1 component subunit beta: DVK44_16015, DVK44_16100; 2-oxoisovalerate dehydrogenase E1 component: DVK44_31305.
Links 2-Methyl-1-hydroxypropyl-ThPP + Enzyme N6-(lipoyl)lysine and Thiamin diphosphate + [Dihydrolipoyllysine-residue (2-methylpropanoyl)transferase] S-(2-methylpropanoyl)dihydrolipoyllysine. 2-Methyl-1-hydroxypropyl-ThPP + Enzyme N6-(lipoyl)lysine <=> [Dihydrolipoyllysine-residue (2-methylpropanoyl)transferase] S-(2-methylpropanoyl)dihydrolipoyllysine + Thiamin diphosphate (R07600, EC 1.2.4.4). Catalysed by 2-oxoisovalerate dehydrogenase E1 component subunit alpha: pdhA; 2-oxoisovalerate dehydrogenase E1 component subunit beta: DVK44_16015, DVK44_16100; 2-oxoisovalerate dehydrogenase E1 component: DVK44_31305.
Links Thiamin diphosphate + 4-Methyl-2-oxopentanoate and 3-Methyl-1-hydroxybutyl-ThPP. 4-Methyl-2-oxopentanoate + Thiamin diphosphate <=> 3-Methyl-1-hydroxybutyl-ThPP + CO2 (R07601, EC 1.2.4.4). Catalysed by 2-oxoisovalerate dehydrogenase E1 component subunit alpha: pdhA; 2-oxoisovalerate dehydrogenase E1 component subunit beta: DVK44_16015, DVK44_16100; 2-oxoisovalerate dehydrogenase E1 component: DVK44_31305.
Links 3-Methyl-1-hydroxybutyl-ThPP + Enzyme N6-(lipoyl)lysine and Thiamin diphosphate + [Dihydrolipoyllysine-residue (2-methylpropanoyl)transferase] S-(3-methylbutanoyl)dihydrolipoyllysine. 3-Methyl-1-hydroxybutyl-ThPP + Enzyme N6-(lipoyl)lysine <=> [Dihydrolipoyllysine-residue (2-methylpropanoyl)transferase] S-(3-methylbutanoyl)dihydrolipoyllysine + Thiamin diphosphate (R07602, EC 1.2.4.4). Catalysed by 2-oxoisovalerate dehydrogenase E1 component subunit alpha: pdhA; 2-oxoisovalerate dehydrogenase E1 component subunit beta: DVK44_16015, DVK44_16100; 2-oxoisovalerate dehydrogenase E1 component: DVK44_31305.
Links Thiamin diphosphate + (S)-3-Methyl-2-oxopentanoic acid and 2-Methyl-1-hydroxybutyl-ThPP. (S)-3-Methyl-2-oxopentanoic acid + Thiamin diphosphate <=> 2-Methyl-1-hydroxybutyl-ThPP + CO2 (R07603, EC 1.2.4.4). Catalysed by 2-oxoisovalerate dehydrogenase E1 component subunit alpha: pdhA; 2-oxoisovalerate dehydrogenase E1 component subunit beta: DVK44_16015, DVK44_16100; 2-oxoisovalerate dehydrogenase E1 component: DVK44_31305.
Links 2-Methyl-1-hydroxybutyl-ThPP + Enzyme N6-(lipoyl)lysine and Thiamin diphosphate + [Dihydrolipoyllysine-residue (2-methylpropanoyl)transferase] S-(2-methylbutanoyl)dihydrolipoyllysine. 2-Methyl-1-hydroxybutyl-ThPP + Enzyme N6-(lipoyl)lysine <=> [Dihydrolipoyllysine-residue (2-methylpropanoyl)transferase] S-(2-methylbutanoyl)dihydrolipoyllysine + Thiamin diphosphate (R07604, EC 1.2.4.4). Catalysed by 2-oxoisovalerate dehydrogenase E1 component subunit alpha: pdhA; 2-oxoisovalerate dehydrogenase E1 component subunit beta: DVK44_16015, DVK44_16100; 2-oxoisovalerate dehydrogenase E1 component: DVK44_31305.
[Dihydrolipoyllysine-residue succinyltransferase] S-succinyldihydrolipoyllysine => Succinyl-CoA + Enzyme N6-(dihydrolipoyl)lysine. Succinyl-CoA + Enzyme N6-(dihydrolipoyl)lysine <=> CoA + [Dihydrolipoyllysine-residue succinyltransferase] S-succinyldihydrolipoyllysine (R02570, EC 2.3.1.61). Catalysed by multifunctional 2-oxoglutarate metabolism enzyme: DVK44_24070.

Name of this pathway: Lipoic acid metabolism - Streptomyces paludis
KEGG pathway spad00785
Class: Metabolism > Metabolism of cofactors and vitamins

## Modules complete in this genome
Glycine cleavage system (M00621)
Pyruvate oxidation, pyruvate => acetyl-CoA (M00307)
Lipoic acid biosynthesis, plants and bacteria, octanoyl-ACP => dihydrolipoyl-E2/H (M00881)
